Malonyl-CoA biosynthesis in Limimaricola pyoseonensis

Class: Lipid metabolism. Proteins placed by automatic annotation (unreviewed entries).

Sub-pathway: malonyl-CoA from acetyl-CoA
Step 1 of 1: biotin carboxylase (EC 6.3.4.14). Genes: SAMN04488567_0584 (A0A1G6ZLG1)
  N(6)-biotinyl-L-lysyl-[protein] + hydrogencarbonate + ATP = N(6)-carboxybiotinyl-L-lysyl-[protein] + ADP + phosphate + H(+) [RHEA:13501]
Step 1 of 1: acetyl-CoA carboxytransferase (EC 2.1.3.15). Genes: accD (SAMN04488567_2389, A0A1G7F1T4), accA (SAMN04488567_0057, A0A1G7JYZ0)
  N(6)-carboxybiotinyl-L-lysyl-[protein] + acetyl-CoA = N(6)-biotinyl-L-lysyl-[protein] + malonyl-CoA [RHEA:54728]
